Heme A biosynthesis in Algorimicrobium echini

Class: Porphyrin-containing compound metabolism. Proteins placed by automatic annotation (unreviewed entries).

Sub-pathway: heme A from heme O
Step 1 of 1: heme a synthase (EC 1.17.99.9). Genes: ctaA (SAMN04487989_10573, A0A1I5CHF0)
  Fe(II)-heme o + 2 A + H2O = Fe(II)-heme a + 2 AH2 [RHEA:63388]
